Tetrahydrofolate biosynthesis in Shewanella hanedai

Class: Cofactor biosynthesis. Proteins placed by automatic annotation (unreviewed entries).

Sub-pathway: 2-amino-4-hydroxy-6-hydroxymethyl-7,8-dihydropteridine diphosphate from 7,8-dihydroneopterin triphosphate
Step 3 of 4: dihydroneopterin aldolase (EC 4.1.2.25); 7,8-dihydroneopterin epimerase (EC 5.1.99.8). Genes: folB (FN961_20320, A0A553JJA6)
  7,8-dihydroneopterin = 6-hydroxymethyl-7,8-dihydropterin + glycolaldehyde [RHEA:10540]
  7,8-dihydroneopterin = 7,8-dihydromonapterin [RHEA:45328]

Sub-pathway: 7,8-dihydrofolate from 2-amino-4-hydroxy-6-hydroxymethyl-7,8-dihydropteridine diphosphate and 4-aminobenzoate
Step 1 of 2: dihydropteroate synthase (EC 2.5.1.15). Genes: folP (FN961_11815, A0A553JP47)
  (7,8-dihydropterin-6-yl)methyl diphosphate + 4-aminobenzoate = 7,8-dihydropteroate + diphosphate [RHEA:19949]
Step 2 of 2: tetrahydrofolate synthase (EC 6.3.2.17); dihydrofolate synthase (EC 6.3.2.12). Genes: folC (FN961_18400, A0A553JKF5)
  (6S)-5,6,7,8-tetrahydrofolyl-(gamma-L-Glu)(n) + L-glutamate + ATP = (6S)-5,6,7,8-tetrahydrofolyl-(gamma-L-Glu)(n+1) + ADP + phosphate + H(+) [RHEA:10580]
  7,8-dihydropteroate + L-glutamate + ATP = 7,8-dihydrofolate + ADP + phosphate + H(+) [RHEA:23584]
  10-formyltetrahydrofolyl-(gamma-L-Glu)(n) + L-glutamate + ATP = 10-formyltetrahydrofolyl-(gamma-L-Glu)(n+1) + ADP + phosphate + H(+) [RHEA:51904]
  (6R)-5,10-methylenetetrahydrofolyl-(gamma-L-Glu)(n) + L-glutamate + ATP = (6R)-5,10-methylenetetrahydrofolyl-(gamma-L-Glu)(n+1) + ADP + phosphate + H(+) [RHEA:51912]

Sub-pathway: 5,6,7,8-tetrahydrofolate from 7,8-dihydrofolate
Step 1 of 1: dihydrofolate reductase (EC 1.5.1.3). Genes: folA (FN961_16590, A0A553JLE4)
  (6S)-5,6,7,8-tetrahydrofolate + NADP(+) = 7,8-dihydrofolate + NADPH + H(+) [RHEA:15009]

Not placed at a step:
Other members. Genes: folK (FN961_20325, A0A553JJ54), folK (FN961_08505, A0A553JQK5)
